Organism: Motiliproteus coralliicola. Proteins placed by automatic annotation (unreviewed entries).

Sub-pathway: phosphatidylglycerol from CDP-diacylglycerol
Step 2 of 2: phosphatidylglycerophosphatase (EC 3.1.3.27). Genes: DV711_16700 (A0A369WAI5)
  a 1,2-diacyl-sn-glycero-3-phospho-(1'-sn-glycero-3'-phosphate) + H2O = a 1,2-diacyl-sn-glycero-3-phospho-(1'-sn-glycerol) + phosphate [RHEA:33751]

Pathway: phosphatidylglycerol biosynthesis (phospholipid metabolism) in Motiliproteus coralliicola.
